Pathway: Pentose phosphate pathway - Rhizobium jaguaris
KEGG pathway rjg00030
Organism: Rhizobium jaguaris (Prokaryotes > Bacteria > Alphaproteobacteria > Rhizobium)
Genes are placed on KEGG's reference pathway by orthology. The organism may not use every step.
Class: Metabolism > Carbohydrate metabolism

The pentose phosphate pathway is a process of glucose turnover that produces NADPH as reducing equivalents and pentoses as essential parts of nucleotides. There are two different phases in the pathway. One is irreversible oxidative phase in which glucose-6P is converted to ribulose-5P by oxidative decarboxylation, and NADPH is generated. The other is reversible non-oxidative phase in which phosphorylated sugars are interconverted to generate xylulose-5P, ribulose-5P, and ribose-5P. Phosphoribosyl pyrophosphate (PRPP) formed from ribose-5P is an activated compound used in the biosynthesis of histidine and purine/pyrimidine nucleotides. This pathway map also shows the Entner-Doudoroff pathway where 6-P-gluconate is dehydrated and then cleaved into pyruvate and glyceraldehyde-3P.

Pentose phosphate pathway (Pentose phosphate cycle) (module M00004, complete in this genome):
1. beta-D-Glucose 6-phosphate => D-Glucono-1,5-lactone 6-phosphate. beta-D-Glucose 6-phosphate + NADP+ <=> D-Glucono-1,5-lactone 6-phosphate + NADPH + H+ (R02736, EC 1.1.1.363, 1.1.1.49). Catalysed by glucose-6-phosphate 1-dehydrogenase: zwf (CCGE525_04375), CCGE525_06310. Alternatively: beta-D-Glucose 6-phosphate + NAD+ <=> D-Glucono-1,5-lactone 6-phosphate + NADH + H+ (R10907, EC 1.1.1.363). Catalysed by glucose-6-phosphate 1-dehydrogenase: zwf, CCGE525_06310.
2. D-Glucono-1,5-lactone 6-phosphate => 6-Phospho-D-gluconate. D-Glucono-1,5-lactone 6-phosphate + H2O <=> 6-Phospho-D-gluconate (R02035, EC 3.1.1.31). Catalysed by 6-phosphogluconolactonase: pgl (CCGE525_04370); 6-phosphogluconolactonase: CCGE525_32540.
3. 6-Phospho-D-gluconate => D-Ribulose 5-phosphate. 6-Phospho-D-gluconate + NADP+ <=> D-Ribulose 5-phosphate + CO2 + NADPH + H+ (R01528, EC 1.1.1.44). Catalysed by 6-phosphogluconate dehydrogenase: gnd (CCGE525_10580), gndA (CCGE525_11475). Alternatively: 6-Phospho-D-gluconate + NAD+ <=> D-Ribulose 5-phosphate + CO2 + NADH + H+ (R10221, EC 1.1.1.343). Catalysed by 6-phosphogluconate dehydrogenase: gnd, gndA.
4. D-Ribulose 5-phosphate <=> D-Xylulose 5-phosphate (R01529, EC 5.1.3.1). Catalysed by ribulose-phosphate 3-epimerase: CCGE525_11100, CCGE525_24445.
5. From the product of step 3: D-Ribulose 5-phosphate <=> D-Ribose 5-phosphate. D-Ribose 5-phosphate <=> D-Ribulose 5-phosphate (R01056, EC 5.3.1.6). Catalysed by ribose 5-phosphate isomerase A: rpiA (CCGE525_11575).
6. D-Ribose 5-phosphate + D-Xylulose 5-phosphate <=> Sedoheptulose 7-phosphate + D-Glyceraldehyde 3-phosphate. Sedoheptulose 7-phosphate + D-Glyceraldehyde 3-phosphate <=> D-Ribose 5-phosphate + D-Xylulose 5-phosphate (R01641, EC 2.2.1.1). Catalysed by transketolase: tkt (CCGE525_17090), tkt (CCGE525_25580), CCGE525_27195, CCGE525_27200.
7. Sedoheptulose 7-phosphate + D-Glyceraldehyde 3-phosphate <=> D-Erythrose 4-phosphate + D-Fructose 6-phosphate (R08575, EC 2.2.1.2). Catalysed by transaldolase: tal (CCGE525_18280), CCGE525_25685, CCGE525_26840.
8. D-Erythrose 4-phosphate + D-Xylulose 5-phosphate <=> D-Fructose 6-phosphate + D-Glyceraldehyde 3-phosphate. D-Fructose 6-phosphate + D-Glyceraldehyde 3-phosphate <=> D-Erythrose 4-phosphate + D-Xylulose 5-phosphate (R01067, EC 2.2.1.1). Catalysed by transketolase: tkt, CCGE525_27195, CCGE525_27200.
9. D-Fructose 6-phosphate <=> alpha-D-Glucose 6-phosphate. alpha-D-Glucose 6-phosphate <=> D-Fructose 6-phosphate (R13199, EC 5.3.1.9). Catalysed by glucose-6-phosphate isomerase: CCGE525_03495.
10. alpha-D-Glucose 6-phosphate <=> beta-D-Glucose 6-phosphate (R02739, EC 5.3.1.9). Catalysed by glucose-6-phosphate isomerase: CCGE525_03495.

Entner-Doudoroff pathway, glucose-6P => glyceraldehyde-3P + pyruvate (module M00008, complete in this genome):
1. beta-D-Glucose 6-phosphate => D-Glucono-1,5-lactone 6-phosphate. Reaction R02736 (zwf, CCGE525_06310), as in step 1 of module M00004.
2. D-Glucono-1,5-lactone 6-phosphate => 6-Phospho-D-gluconate. Reaction R02035 (pgl, CCGE525_32540), as in step 2 of module M00004.
3. 6-Phospho-D-gluconate => 2-Dehydro-3-deoxy-6-phospho-D-gluconate. 6-Phospho-D-gluconate <=> 2-Dehydro-3-deoxy-6-phospho-D-gluconate + H2O (R02036, EC 4.2.1.12). Catalysed by phosphogluconate dehydratase: edd (CCGE525_04365).
4. 2-Dehydro-3-deoxy-6-phospho-D-gluconate <=> D-Glyceraldehyde 3-phosphate + Pyruvate (R05605, EC 4.1.2.14). Catalysed by 2-dehydro-3-deoxyphosphogluconate aldolase / (4S)-4-hydroxy-2-oxoglutarate aldolase: CCGE525_18005.

Further reactions:
D-Fructose 1,6-bisphosphate <=> D-Glyceraldehyde 3-phosphate. D-Fructose 1,6-bisphosphate <=> Glycerone phosphate + D-Glyceraldehyde 3-phosphate (R01068, EC 4.1.2.13). Catalysed by fructose-bisphosphate aldolase, class I: CCGE525_17115, CCGE525_31880.
D-Ribose 5-phosphate <=> 5-Phospho-alpha-D-ribose 1-diphosphate. ATP + D-Ribose 5-phosphate <=> AMP + 5-Phospho-alpha-D-ribose 1-diphosphate (R01049, EC 2.7.6.1). Catalysed by ribose-phosphate pyrophosphokinase: CCGE525_13855.
2-Dehydro-3-deoxy-D-gluconate => 2-Dehydro-3-deoxy-6-phospho-D-gluconate. ATP + 2-Dehydro-3-deoxy-D-gluconate <=> ADP + 2-Dehydro-3-deoxy-6-phospho-D-gluconate (R01541, EC 2.7.1.45). Catalysed by 2-dehydro-3-deoxygluconokinase: CCGE525_14335.
D-Xylulose 5-phosphate => D-Glyceraldehyde 3-phosphate. D-Xylulose 5-phosphate + Orthophosphate <=> Acetyl phosphate + D-Glyceraldehyde 3-phosphate + H2O (R01621, EC 4.1.2.9). Catalysed by xylulose-5-phosphate/fructose-6-phosphate phosphoketolase: CCGE525_15325, CCGE525_18975.
D-Fructose 6-phosphate <=> D-Fructose 1,6-bisphosphate. Diphosphate + D-Fructose 6-phosphate <=> Orthophosphate + D-Fructose 1,6-bisphosphate (R00764, EC 2.7.1.90). Catalysed by diphosphate-dependent phosphofructokinase: CCGE525_12970.
alpha-D-Glucose 6-phosphate <=> beta-D-Fructose 6-phosphate (R02740, EC 5.3.1.9). Catalysed by glucose-6-phosphate isomerase: CCGE525_03495.
D-Gluconic acid => 6-Phospho-D-gluconate. ATP + D-Gluconic acid <=> ADP + 6-Phospho-D-gluconate (R01737, EC 2.7.1.12). Catalysed by gluconokinase: CCGE525_04575.
D-Glycerate => 2-Phospho-D-glycerate. D-Glycerate + ATP <=> 2-Phospho-D-glycerate + ADP (R08572, EC 2.7.1.165). Catalysed by glycerate 2-kinase: CCGE525_16555, CCGE525_37945.
D-Glucono-1,5-lactone => D-Gluconic acid. D-Glucono-1,5-lactone + H2O <=> D-Gluconic acid (R01519, EC 3.1.1.17). Catalysed by gluconolactonase: CCGE525_03990, CCGE525_20915, CCGE525_31755.
D-Ribose <=> D-Ribose 5-phosphate. ATP + D-Ribose <=> ADP + D-Ribose 5-phosphate (R01051, EC 2.7.1.15). Catalysed by ribokinase: CCGE525_03115, CCGE525_27500, CCGE525_27975.
alpha-D-Ribose 1-phosphate <=> D-Ribose 5-phosphate (R01057, EC 5.4.2.2, 5.4.2.7). Catalysed by phosphoglucomutase: CCGE525_17790; phosphopentomutase: CCGE525_01550.
beta-D-Glucose <=> D-Glucono-1,5-lactone. beta-D-Glucose + NAD+ <=> D-Glucono-1,5-lactone + NADH + H+ (R01520, EC 1.1.1.47). Catalysed by glucose 1-dehydrogenase: CCGE525_22970.
beta-D-Glucose <=> D-Glucono-1,5-lactone. beta-D-Glucose + NADP+ <=> D-Glucono-1,5-lactone + NADPH + H+ (R01521, EC 1.1.1.47). Catalysed by glucose 1-dehydrogenase: CCGE525_22970.
2-Deoxy-D-ribose 1-phosphate <=> 2-Deoxy-D-ribose 5-phosphate (R02749, EC 5.4.2.7). Catalysed by phosphopentomutase: CCGE525_01550.
2-Deoxy-D-ribose 5-phosphate <=> D-Glyceraldehyde 3-phosphate. 2-Deoxy-D-ribose 5-phosphate <=> D-Glyceraldehyde 3-phosphate + Acetaldehyde (R01066, EC 4.1.2.4). Catalysed by deoxyribose-phosphate aldolase: CCGE525_01525.
Deoxyribose <=> 2-Deoxy-D-ribose 5-phosphate. 2-Deoxy-D-ribose 5-phosphate + ADP <=> Deoxyribose + ATP (R02750, EC 2.7.1.15). Catalysed by ribokinase: CCGE525_03115, CCGE525_27500, CCGE525_27975.
D-Ribose 1,5-bisphosphate => 5-Phospho-alpha-D-ribose 1-diphosphate. D-Ribose 1,5-bisphosphate + ATP <=> 5-Phospho-alpha-D-ribose 1-diphosphate + ADP (R06836, EC 2.7.4.23). Catalysed by ribose 1,5-bisphosphokinase: phnN (CCGE525_01250).

Modules complete in this genome:
Pentose phosphate pathway (Pentose phosphate cycle) (M00004)
PRPP biosynthesis, ribose-5P => PRPP (M00005)
Pentose phosphate pathway, oxidative phase, glucose-6P => ribulose-5P (M00006)
Pentose phosphate pathway, non-oxidative phase, fructose-6P => ribose-5P (M00007)
Entner-Doudoroff pathway, glucose-6P => glyceraldehyde-3P + pyruvate (M00008)
